One subsystem of AGORA2 Streptococcus parasanguinis ERR2221190, a genome-scale metabolic model of Streptococcus parasanguinis ERR2221190, version 2.01: 19 reactions and 10 genes.

1. (R)-2,3-Dihydroxy-3-methylpentanoate:NADP+ oxidoreductase, EC 1.1.1.86
   (R)-2,3-Dihydroxy-3-methylpentanoate + NADP+ <-> (R)-3-Hydroxy-3-methyl-2-oxopentanoate + H+ + NADPH  (cytosol)
   Genes: ERR2221190.contigs.RAST.CDS.211
   MetaNetX MNXR83171

2. (S)-2-Aceto-2-hydroxybutanoate isomerase, EC 1.1.1.86, 5.4.99.3
   (S)-2-Aceto-2-hydroxybutanoate <-> (R)-3-Hydroxy-3-methyl-2-oxopentanoate  (cytosol)
   Genes: ERR2221190.contigs.RAST.CDS.211
   MetaNetX MNXR76597

3. dihydroxy-acid dehydratase (2,3-dihydroxy-3-methylbutanoate), EC 4.2.1.9
   (R)-2,3-Dihydroxy-3-methylbutanoate -> 3-methyl-2-oxobutanoate + H2O  (cytosol)
   Genes: ERR2221190.contigs.RAST.CDS.1586 or ERR2221190.contigs.RAST.CDS.330
   MetaNetX MNXR68691

4. 3-methyl-2-oxobutanoate synthase, EC 2.3.3.13, 4.1.3.12
   3-Carboxy-3-hydroxy-4-methylpentanoate + CoA + H+ <-> 3-methyl-2-oxobutanoate + Acetyl-CoA + H2O  (cytosol)
   Genes: ERR2221190.contigs.RAST.CDS.969
   MetaNetX MNXR3135

5. Valine Transaminase, EC 2.6.1.42, 2.6.1.6
   2-Oxoglutarate + L-valine <-> 3-methyl-2-oxobutanoate + L-glutamate  (cytosol)
   Genes: ERR2221190.contigs.RAST.CDS.959
   KEGG R01214; MetaNetX MNXR96230

6. Isoleucine Transaminase, EC 2.6.1.42
   2-Oxoglutarate + L-isoleucine <-> 3-methyl-2-oxopentanoate + L-glutamate  (cytosol)
   Genes: ERR2221190.contigs.RAST.CDS.959
   Rhea 24804; KEGG R02199; MetaNetX MNXR96228

7. 2-oxoisovalerate dehydrogenase (acylating; 3-methyl-2-oxopentanoate), EC 1.2.1.25
   3-methyl-2-oxopentanoate + CoA + NAD+ -> 2-methylbutanoyl-CoA(4-) + CO2 + NADH  (cytosol)
   MetaNetX MNXR79602

8. Leucine Transaminase, EC 2.6.1.42, 2.6.1.6, 2.6.1.67
   2-Oxoglutarate + L-leucine <-> 4-methyl-2-oxopentanoate + L-glutamate  (cytosol)
   Genes: ERR2221190.contigs.RAST.CDS.959
   Rhea 18324; KEGG R01090; MetaNetX MNXR96229

9. 2-oxoisovalerate dehydrogenase (acylating; 4-methyl-2-oxopentaoate), EC 1.2.1.25
   4-methyl-2-oxopentanoate + CoA + NAD+ <-> CO2 + Isovaleryl-CoA + NADH  (cytosol)
   MetaNetX MNXR3955

10. Dihydroxy-acid dehydratase (2,3-dihydroxy-3-methylpentanoate), EC 4.2.1.9
   (R)-2,3-Dihydroxy-3-methylpentanoate -> 3-methyl-2-oxopentanoate + H2O  (cytosol)
   Genes: ERR2221190.contigs.RAST.CDS.330 or ERR2221190.contigs.RAST.CDS.1586
   MetaNetX MNXR79704

11. 3-isopropylmalate dehydrogenase (EC 1.1.1.85)
   3-Carboxy-2-hydroxy-4-methylpentanoate + NAD+ <-> 3-Carboxy-4-methyl-2-oxopentanoate + H+ + NADH  (cytosol)
   Genes: ERR2221190.contigs.RAST.CDS.968
   MetaNetX MNXR3132

12. 3-isopropylmalate dehydratase, EC 4.2.1.33
   3-Carboxy-2-hydroxy-4-methylpentanoate <-> 2-Isopropylmaleate + H2O  (cytosol)
   Genes: ERR2221190.contigs.RAST.CDS.965 or ERR2221190.contigs.RAST.CDS.966 or (ERR2221190.contigs.RAST.CDS.965 and ERR2221190.contigs.RAST.CDS.966)
   MetaNetX MNXR3134

13. 2-isopropylmalate hydratase, EC 4.2.1.33
   2-Isopropylmaleate + H2O <-> 3-Carboxy-3-hydroxy-4-methylpentanoate  (cytosol)
   Genes: ERR2221190.contigs.RAST.CDS.965 or ERR2221190.contigs.RAST.CDS.966 or (ERR2221190.contigs.RAST.CDS.966 and ERR2221190.contigs.RAST.CDS.965)
   MetaNetX MNXR3133

14. ketol-acid reductoisomerase (2,3-dihydroxy-3-methylbutanoate), EC 1.1.1.86
   (R)-2,3-Dihydroxy-3-methylbutanoate + NADP+ <-> (S)-2-Acetolactate + H+ + NADPH  (cytosol)
   Genes: ERR2221190.contigs.RAST.CDS.211
   MetaNetX MNXR69294

15. 2-Acetolactate pyruvate-lyase (carboxylating), EC 2.2.1.6
   (S)-2-Acetolactate + Thiamine diphosphate <-> Hydroxy ethyl Thiamin diphosphate + Pyruvate  (cytosol)
   Genes: ERR2221190.contigs.RAST.CDS.213 and ERR2221190.contigs.RAST.CDS.212
   MetaNetX MNXR70454

16. (S)-2-Aceto-2-hydroxybutanoate pyruvate-lyase (carboxylating), EC 2.2.1.6
   2-Oxobutanoate + Hydroxy ethyl Thiamin diphosphate <-> (S)-2-Aceto-2-hydroxybutanoate + Thiamine diphosphate  (cytosol)
   Genes: ERR2221190.contigs.RAST.CDS.212 and ERR2221190.contigs.RAST.CDS.213
   MetaNetX MNXR79679

17. pyruvatethiamin diphosphate acetaldehydetransferase, EC 2.2.1.6
   H+ + Pyruvate + Thiamine diphosphate -> CO2 + Hydroxy ethyl Thiamin diphosphate  (cytosol)
   Genes: ERR2221190.contigs.RAST.CDS.213 and ERR2221190.contigs.RAST.CDS.212
   MetaNetX MNXR73600

18. (S)-2-Acetolactate isomerase, EC 5.4.99.3, 1.1.1.86
   (S)-2-Acetolactate <-> 2-Oxo-3-hydroxyisovalerate  (cytosol)
   Genes: ERR2221190.contigs.RAST.CDS.211
   MetaNetX MNXR74397

19. ketol-acid reductoisomerase (2,3-dihydroxy-3-methylbutanoate), EC 1.1.1.86
   (R)-2,3-Dihydroxy-3-methylbutanoate + NADP+ <-> 2-Oxo-3-hydroxyisovalerate + H+ + NADPH  (cytosol)
   Genes: ERR2221190.contigs.RAST.CDS.211
   MetaNetX MNXR74267

Subsystem: Valine, leucine, and isoleucine metabolism